Pathway: Lipoic acid metabolism - Harmonia axyridis (harlequin ladybird)
KEGG pathway haxr00785
Organism: Harmonia axyridis (harlequin ladybird) (Eukaryotes > Animals > Insects > Coleoptera)
The steps and any description are KEGG's general ones. This genome's genes are matched to them by orthology.
Only part of this genome's gene assignments is listed here.
Class: Metabolism > Metabolism of cofactors and vitamins

Glycine cleavage system (module M00621, complete in this genome):
(1) Glycine + Lipoylprotein <=> [Protein]-S8-aminomethyldihydrolipoyllysine + CO2 (R03425, EC 1.4.4.2). Catalysed by glycine cleavage system P protein (glycine dehydrogenase): 123681334.
(2) [Protein]-S8-aminomethyldihydrolipoyllysine + Tetrahydrofolate <=> Dihydrolipoylprotein + 5,10-Methylenetetrahydrofolate + Ammonia (R04125, EC 2.1.2.10). Catalysed by glycine cleavage system T protein (aminomethyltransferase): 123674996.
(3) Dihydrolipoylprotein <=> Lipoylprotein. Dihydrolipoylprotein + NAD+ <=> Lipoylprotein + NADH + H+ (R03815, EC 1.8.1.4). Catalysed by dihydrolipoyl dehydrogenase: 123680092.
(4) From the substrate of step 2: Glycine + Tetrahydrofolate => Ammonia + 5,10-Methylenetetrahydrofolate. Glycine + Tetrahydrofolate + NAD+ <=> 5,10-Methylenetetrahydrofolate + Ammonia + CO2 + NADH + H+ (R01221, EC 1.4.1.27). Catalysed by glycine cleavage system P protein (glycine dehydrogenase): 123681334; dihydrolipoyl dehydrogenase: 123680092; glycine cleavage system T protein (aminomethyltransferase): 123674996; glycine cleavage system H protein: ppl (123670573).

Lipoic acid biosynthesis, eukaryotes, octanoyl-ACP => dihydrolipoyl-H (module M00882, complete in this genome):
(1) Octanoyl-[acp] => [Glycine cleavage system H]-N6-octanoyl-L-lysine. Octanoyl-[acp] + Glycine cleavage system H <=> [Glycine cleavage system H]-N6-octanoyl-L-lysine + Acyl-carrier protein (R12428, EC 2.3.1.181). Catalysed by lipoyl(octanoyl) transferase 2: Lipt2 (123682964).
(2) [Glycine cleavage system H]-N6-octanoyl-L-lysine => Dihydrolipoylprotein. [Glycine cleavage system H]-N6-octanoyl-L-lysine + [Fe-S] cluster scaffold protein carrying a [4Fe-4S]2+ cluster + 2 S-Adenosyl-L-methionine + 2 Reduced [2Fe-2S] ferredoxin + 8 H+ <=> Dihydrolipoylprotein + [Fe-S] cluster scaffold protein + 2 Hydrogen sulfide + 4 Fe2+ + 2 L-Methionine + 2 5'-Deoxyadenosine + 2 Oxidized [2Fe-2S] ferredoxin (R12424, EC 2.8.1.8). Catalysed by lipoyl synthase: Las (123682084).

Further reactions:
* [Lipoyl-carrier protein E2]-N6-octanoyl-L-lysine => Enzyme N6-(dihydrolipoyl)lysine. [Lipoyl-carrier protein E2]-N6-octanoyl-L-lysine + [Fe-S] cluster scaffold protein carrying a [4Fe-4S]2+ cluster + 2 S-Adenosyl-L-methionine + 2 Reduced [2Fe-2S] ferredoxin + 8 H+ <=> Enzyme N6-(dihydrolipoyl)lysine + [Fe-S] cluster scaffold protein + 2 Hydrogen sulfide + 4 Fe2+ + 2 L-Methionine + 2 5'-Deoxyadenosine + 2 Oxidized [2Fe-2S] ferredoxin (R12423, EC 2.8.1.8). Catalysed by lipoyl synthase: Las.
* Pyruvate + Thiamin diphosphate => 2-(alpha-Hydroxyethyl)thiamine diphosphate. Pyruvate + Thiamin diphosphate <=> 2-(alpha-Hydroxyethyl)thiamine diphosphate + CO2 (R00014, EC 1.2.4.1). Catalysed by pyruvate dehydrogenase E1 component subunit beta: Pdhb (123676310).
* 2-(alpha-Hydroxyethyl)thiamine diphosphate + Enzyme N6-(lipoyl)lysine <=> [Dihydrolipoyllysine-residue acetyltransferase] S-acetyldihydrolipoyllysine + Thiamin diphosphate (R03270, EC 1.2.4.1). Catalysed by pyruvate dehydrogenase E1 component subunit beta: Pdhb.
* [Dihydrolipoyllysine-residue acetyltransferase] S-acetyldihydrolipoyllysine => Acetyl-CoA + Enzyme N6-(dihydrolipoyl)lysine. Acetyl-CoA + Enzyme N6-(dihydrolipoyl)lysine <=> CoA + [Dihydrolipoyllysine-residue acetyltransferase] S-acetyldihydrolipoyllysine (R02569, EC 2.3.1.12). Catalysed by pyruvate dehydrogenase E2 component (dihydrolipoyllysine-residue acetyltransferase): muc (123682142).
* Enzyme N6-(dihydrolipoyl)lysine <=> Enzyme N6-(lipoyl)lysine. Enzyme N6-(dihydrolipoyl)lysine + NAD+ <=> Enzyme N6-(lipoyl)lysine + NADH + H+ (R07618, EC 1.8.1.4). Catalysed by dihydrolipoyl dehydrogenase: 123680092.
* Links Enzyme N6-(dihydrolipoyl)lysine + 2-Methylpropanoyl-CoA and [Dihydrolipoyllysine-residue (2-methylpropanoyl)transferase] S-(2-methylpropanoyl)dihydrolipoyllysine. 2-Methylpropanoyl-CoA + Enzyme N6-(dihydrolipoyl)lysine <=> CoA + [Dihydrolipoyllysine-residue (2-methylpropanoyl)transferase] S-(2-methylpropanoyl)dihydrolipoyllysine (R02662, EC 2.3.1.168). Catalysed by 2-oxoisovalerate dehydrogenase E2 component (dihydrolipoyl transacylase): Dbct (123674457).
* Links Enzyme N6-(dihydrolipoyl)lysine + (S)-2-Methylbutanoyl-CoA and [Dihydrolipoyllysine-residue (2-methylpropanoyl)transferase] S-(2-methylbutanoyl)dihydrolipoyllysine. (S)-2-Methylbutanoyl-CoA + Enzyme N6-(dihydrolipoyl)lysine <=> CoA + [Dihydrolipoyllysine-residue (2-methylpropanoyl)transferase] S-(2-methylbutanoyl)dihydrolipoyllysine (R03174, EC 2.3.1.168). Catalysed by 2-oxoisovalerate dehydrogenase E2 component (dihydrolipoyl transacylase): Dbct.
* Links Enzyme N6-(dihydrolipoyl)lysine + 3-Methylbutanoyl-CoA and [Dihydrolipoyllysine-residue (2-methylpropanoyl)transferase] S-(3-methylbutanoyl)dihydrolipoyllysine. 3-Methylbutanoyl-CoA + Enzyme N6-(dihydrolipoyl)lysine <=> CoA + [Dihydrolipoyllysine-residue (2-methylpropanoyl)transferase] S-(3-methylbutanoyl)dihydrolipoyllysine (R04097, EC 2.3.1.168). Catalysed by 2-oxoisovalerate dehydrogenase E2 component (dihydrolipoyl transacylase): Dbct.
* 2-Oxoglutarate + Thiamin diphosphate => 3-Carboxy-1-hydroxypropyl-ThPP. 2-Oxoglutarate + Thiamin diphosphate <=> 3-Carboxy-1-hydroxypropyl-ThPP + CO2 (R00621, EC 1.2.4.2). Catalysed by 2-oxoglutarate dehydrogenase E1 component: Nc73EF (123679235).
* 3-Carboxy-1-hydroxypropyl-ThPP + Enzyme N6-(lipoyl)lysine <=> [Dihydrolipoyllysine-residue succinyltransferase] S-succinyldihydrolipoyllysine + Thiamin diphosphate (R03316, EC 1.2.4.2). Catalysed by 2-oxoglutarate dehydrogenase E1 component: Nc73EF.
* Links Thiamin diphosphate + 3-Methyl-2-oxobutanoic acid and 2-Methyl-1-hydroxypropyl-ThPP. 3-Methyl-2-oxobutanoic acid + Thiamin diphosphate <=> 2-Methyl-1-hydroxypropyl-ThPP + CO2 (R07599, EC 1.2.4.4). Catalysed by 2-oxoisovalerate dehydrogenase E1 component subunit alpha: BckdhA (123676518); 2-oxoisovalerate dehydrogenase E1 component subunit beta: BckdhB (123688736).
* Links 2-Methyl-1-hydroxypropyl-ThPP + Enzyme N6-(lipoyl)lysine and Thiamin diphosphate + [Dihydrolipoyllysine-residue (2-methylpropanoyl)transferase] S-(2-methylpropanoyl)dihydrolipoyllysine. 2-Methyl-1-hydroxypropyl-ThPP + Enzyme N6-(lipoyl)lysine <=> [Dihydrolipoyllysine-residue (2-methylpropanoyl)transferase] S-(2-methylpropanoyl)dihydrolipoyllysine + Thiamin diphosphate (R07600, EC 1.2.4.4). Catalysed by 2-oxoisovalerate dehydrogenase E1 component subunit alpha: BckdhA; 2-oxoisovalerate dehydrogenase E1 component subunit beta: BckdhB.
* Links Thiamin diphosphate + 4-Methyl-2-oxopentanoate and 3-Methyl-1-hydroxybutyl-ThPP. 4-Methyl-2-oxopentanoate + Thiamin diphosphate <=> 3-Methyl-1-hydroxybutyl-ThPP + CO2 (R07601, EC 1.2.4.4). Catalysed by 2-oxoisovalerate dehydrogenase E1 component subunit alpha: BckdhA; 2-oxoisovalerate dehydrogenase E1 component subunit beta: BckdhB.
* Links 3-Methyl-1-hydroxybutyl-ThPP + Enzyme N6-(lipoyl)lysine and Thiamin diphosphate + [Dihydrolipoyllysine-residue (2-methylpropanoyl)transferase] S-(3-methylbutanoyl)dihydrolipoyllysine. 3-Methyl-1-hydroxybutyl-ThPP + Enzyme N6-(lipoyl)lysine <=> [Dihydrolipoyllysine-residue (2-methylpropanoyl)transferase] S-(3-methylbutanoyl)dihydrolipoyllysine + Thiamin diphosphate (R07602, EC 1.2.4.4). Catalysed by 2-oxoisovalerate dehydrogenase E1 component subunit alpha: BckdhA; 2-oxoisovalerate dehydrogenase E1 component subunit beta: BckdhB.
* Links Thiamin diphosphate + (S)-3-Methyl-2-oxopentanoic acid and 2-Methyl-1-hydroxybutyl-ThPP. (S)-3-Methyl-2-oxopentanoic acid + Thiamin diphosphate <=> 2-Methyl-1-hydroxybutyl-ThPP + CO2 (R07603, EC 1.2.4.4). Catalysed by 2-oxoisovalerate dehydrogenase E1 component subunit alpha: BckdhA; 2-oxoisovalerate dehydrogenase E1 component subunit beta: BckdhB.
* Links 2-Methyl-1-hydroxybutyl-ThPP + Enzyme N6-(lipoyl)lysine and Thiamin diphosphate + [Dihydrolipoyllysine-residue (2-methylpropanoyl)transferase] S-(2-methylbutanoyl)dihydrolipoyllysine. 2-Methyl-1-hydroxybutyl-ThPP + Enzyme N6-(lipoyl)lysine <=> [Dihydrolipoyllysine-residue (2-methylpropanoyl)transferase] S-(2-methylbutanoyl)dihydrolipoyllysine + Thiamin diphosphate (R07604, EC 1.2.4.4). Catalysed by 2-oxoisovalerate dehydrogenase E1 component subunit alpha: BckdhA; 2-oxoisovalerate dehydrogenase E1 component subunit beta: BckdhB.
* Thiamin diphosphate + 2-Oxoadipate => 4-Carboxy-1-hydroxybutyryl-ThPP. 2-Oxoadipate + Thiamin diphosphate <=> 4-Carboxy-1-hydroxybutyryl-ThPP + CO2 (R13166, EC 1.2.4.-). Catalysed by 2-oxoadipate dehydrogenase E1 component: 123688741.
* 4-Carboxy-1-hydroxybutyryl-ThPP + Enzyme N6-(lipoyl)lysine <=> [Dihydrolipoyllysine-residue succinyltransferase] S-glutaryldihydrolipoyllysine + Thiamin diphosphate (R13167, EC 1.2.4.-). Catalysed by 2-oxoadipate dehydrogenase E1 component: 123688741.
* [Dihydrolipoyllysine-residue succinyltransferase] S-glutaryldihydrolipoyllysine => Enzyme N6-(dihydrolipoyl)lysine + Glutaryl-CoA. Glutaryl-CoA + Enzyme N6-(dihydrolipoyl)lysine <=> CoA + [Dihydrolipoyllysine-residue succinyltransferase] S-glutaryldihydrolipoyllysine (R02571, EC 2.3.1.61). Catalysed by 2-oxoglutarate dehydrogenase E2 component (dihydrolipoamide succinyltransferase): 123670702.
* [Dihydrolipoyllysine-residue succinyltransferase] S-succinyldihydrolipoyllysine => Succinyl-CoA + Enzyme N6-(dihydrolipoyl)lysine. Succinyl-CoA + Enzyme N6-(dihydrolipoyl)lysine <=> CoA + [Dihydrolipoyllysine-residue succinyltransferase] S-succinyldihydrolipoyllysine (R02570, EC 2.3.1.61). Catalysed by 2-oxoglutarate dehydrogenase E2 component (dihydrolipoamide succinyltransferase): 123670702.

Modules complete in this genome:
* Glycine cleavage system (M00621)
* Lipoic acid biosynthesis, eukaryotes, octanoyl-ACP => dihydrolipoyl-H (M00882)
* Lipoic acid biosynthesis, animals and bacteria, octanoyl-ACP => dihydrolipoyl-H => dihydrolipoyl-E2 (M00883)
